N-acetylneuraminate degradation in Rhizobium grahamii

Class: Amino-sugar metabolism. Proteins placed by automatic annotation (unreviewed entries).

Sub-pathway: D-fructose 6-phosphate from N-acetylneuraminate
Step 3 of 5: N-acylglucosamine-6-phosphate 2-epimerase (EC 5.1.3.9); N-acylmannosamine kinase (EC 2.7.1.60). Genes: nanE (FZ934_23815, A0A5Q0CD55)
  an N-acyl-D-glucosamine 6-phosphate = an N-acyl-D-mannosamine 6-phosphate [RHEA:23932]
  an N-acyl-D-mannosamine + ATP = an N-acyl-D-mannosamine 6-phosphate + ADP + H(+) [RHEA:23832]
